Glycine, serine and threonine metabolism - Clostridioides difficile 630
KEGG pathway cdf00260
Organism: Clostridioides difficile 630 (Prokaryotes > Bacteria > Clostridia > Clostridioides)
The steps and any description are KEGG's general ones. This genome's genes are matched to them by orthology.
Class: Metabolism > Amino acid metabolism

Threonine biosynthesis, aspartate => homoserine => threonine (module M00018, complete in this genome):
(1) L-Aspartate => 4-Phospho-L-aspartate. ATP + L-Aspartate <=> ADP + 4-Phospho-L-aspartate (R00480, EC 2.7.2.4). Catalysed by aspartate kinase: lysC (CD630_20540), dapG (CD630_13220).
(2) 4-Phospho-L-aspartate => L-Aspartate 4-semialdehyde. L-Aspartate 4-semialdehyde + Orthophosphate + NADP+ <=> 4-Phospho-L-aspartate + NADPH + H+ (R02291, EC 1.2.1.11). Catalysed by aspartate-semialdehyde dehydrogenase: asd (CD630_32240).
(3) L-Aspartate 4-semialdehyde <=> L-Homoserine. L-Homoserine + NAD+ <=> L-Aspartate 4-semialdehyde + NADH + H+ (R01773, EC 1.1.1.3). Catalysed by homoserine dehydrogenase: hom1 (CD630_11660), hom2 (CD630_15800). Alternatively: L-Homoserine + NADP+ <=> L-Aspartate 4-semialdehyde + NADPH + H+ (R01775, EC 1.1.1.3). Catalysed by homoserine dehydrogenase: hom1, hom2.
(4) L-Homoserine => O-Phospho-L-homoserine. ATP + L-Homoserine <=> ADP + O-Phospho-L-homoserine (R01771, EC 2.7.1.39). Catalysed by homoserine kinase: thrB (CD630_21190).
(5) O-Phospho-L-homoserine => L-Threonine. O-Phospho-L-homoserine + H2O <=> L-Threonine + Orthophosphate (R01466, EC 4.2.3.1). Catalysed by threonine synthase: thrC (CD630_21180).

Serine biosynthesis, glycerate-3P => serine (module M00020, partly present):
(1) 3-Phospho-D-glycerate <=> 3-Phosphonooxypyruvate. 3-Phospho-D-glycerate + NAD+ <=> 3-Phosphonooxypyruvate + NADH + H+ (R01513, EC 1.1.1.95). Catalysed by D-3-phosphoglycerate dehydrogenase / 2-oxoglutarate reductase: serA (CD630_09950).
(2) 3-Phosphonooxypyruvate <=> O-Phospho-L-serine. Reaction R04173. No gene is listed for this step.
(3) O-Phospho-L-serine => L-Serine. O-Phospho-L-serine + H2O <=> L-Serine + Orthophosphate (R00582, EC 3.1.3.3). Catalysed by phosphoserine phosphatase: CD630_18140.

Glycine cleavage system (module M00621, partly present):
(1) Glycine + Lipoylprotein <=> [Protein]-S8-aminomethyldihydrolipoyllysine + CO2 (R03425, EC 1.4.4.2). Catalysed by glycine cleavage system P protein (glycine dehydrogenase) subunit 1: gcvTPA (CD630_16570); glycine cleavage system P protein (glycine dehydrogenase) subunit 2: gcvPB (CD630_16580).
(2) [Protein]-S8-aminomethyldihydrolipoyllysine + Tetrahydrofolate => Dihydrolipoylprotein + 5,10-Methylenetetrahydrofolate + Ammonia. Reaction R04125. No gene is listed for this step.
(3) Dihydrolipoylprotein => Lipoylprotein. Dihydrolipoylprotein + NAD+ <=> Lipoylprotein + NADH + H+ (R03815, EC 1.8.1.4). Catalysed by dihydrolipoyl dehydrogenase: CD630_07230, acoL (CD630_00390).
(4) From the substrate of step 2: Glycine + Tetrahydrofolate => Ammonia + 5,10-Methylenetetrahydrofolate. Glycine + Tetrahydrofolate + NAD+ <=> 5,10-Methylenetetrahydrofolate + Ammonia + CO2 + NADH + H+ (R01221, EC 1.4.1.27). Catalysed by glycine cleavage system P protein (glycine dehydrogenase) subunit 1: gcvTPA; glycine cleavage system P protein (glycine dehydrogenase) subunit 2: gcvPB; dihydrolipoyl dehydrogenase: CD630_07230, acoL; glycine cleavage system H protein: gcvH (CD630_07290).

Further reactions:
  Glycine <=> L-Serine. 5,10-Methylenetetrahydrofolate + Glycine + H2O <=> Tetrahydrofolate + L-Serine (R00945, EC 2.1.2.1). Catalysed by glycine hydroxymethyltransferase: glyA (CD630_27260), glyA1 (CD630_28340).
  L-Serine => Pyruvate. L-Serine <=> Pyruvate + Ammonia (R00220, EC 4.3.1.17, 4.3.1.19). Catalysed by L-serine dehydratase: sdaB (CD630_32220); threonine dehydratase: tdcB (CD630_25140).
  L-Threonine <=> Glycine. L-Threonine <=> Glycine + Acetaldehyde (R00751, EC 4.1.2.48). Catalysed by threonine aldolase: ltaE (CD630_25910).
  Glycine <=> L-Allothreonine. L-Allothreonine <=> Glycine + Acetaldehyde (R06171, EC 4.1.2.48). Catalysed by threonine aldolase: ltaE.
  L-Threonine => 2-Oxobutanoate. L-Threonine <=> 2-Oxobutanoate + Ammonia (R00996, EC 4.3.1.19). Catalysed by threonine dehydratase: tdcB.
  L-Serine <=> D-Serine (R00589, EC 5.1.1.10). Catalysed by amino-acid racemase: racX (CD630_20280), CD630_22540.
  D-Glycerate => 2-Phospho-D-glycerate. D-Glycerate + ATP <=> 2-Phospho-D-glycerate + ADP (R08572, EC 2.7.1.165). Catalysed by glycerate 2-kinase: garK (CD630_30840).
  2-Phospho-D-glycerate <=> 3-Phospho-D-glycerate (R01518, EC 5.4.2.12). Catalysed by 2,3-bisphosphoglycerate-independent phosphoglycerate mutase: gpmI (CD630_31710).

Modules complete in this genome:
  Threonine biosynthesis, aspartate => homoserine => threonine (M00018)
